One subsystem of AGORA2 Aeromonas jandaei Riv2, a genome-scale metabolic model of Aeromonas jandaei Riv2, version 2.01: 41 reactions and 33 genes.

1. (R)-2,3-Dihydroxy-3-methylpentanoate:NADP+ oxidoreductase, EC 1.1.1.86
   (R)-2,3-Dihydroxy-3-methylpentanoate + NADP+ <=> (R)-3-Hydroxy-3-methyl-2-oxopentanoate + H+ + NADPH  (cytosol)
   Genes: g.239699.CDS.3309 or g.239699.CDS.3309
   MetaNetX MNXR83171

2. (S)-2-Aceto-2-hydroxybutanoate isomerase, EC 1.1.1.86, 5.4.99.3
   (S)-2-Aceto-2-hydroxybutanoate <=> (R)-3-Hydroxy-3-methyl-2-oxopentanoate  (cytosol)
   Genes: g.239699.CDS.3309 or g.239699.CDS.3309
   MetaNetX MNXR76597

3. (S)-2-methylbutanoyl-CoA:enzyme N6-(dihydrolipoyl)lysine S-(2-methylbutanoyl)transferase, EC 2.3.1.168
   2-methylbutanoyl-CoA(4-) + dihydrolipoamide <=> S-(2-Methylbutanoyl)-dihydrolipoamide + CoA  (cytosol)
   Genes: g.239699.CDS.2998
   MetaNetX MNXR80058

4. 3-methylbutanoyl-CoA:enzyme N6-(dihydrolipoyl)lysine, EC 2.3.1.168
   dihydrolipoamide + Isovaleryl-CoA <=> S-(2-Methylbutanoyl)-dihydrolipoamide + CoA  (cytosol)
   Genes: g.239699.CDS.2998
   MetaNetX MNXR80105

5. LPAMMBT2, EC 1.2.4.4
   2-Methyl-1-hydroxybutyl-TPP + lipoamide <=> S-(2-Methylbutanoyl)-dihydrolipoamide + Thiamine diphosphate  (cytosol)
   Genes: g.239699.CDS.2285 and g.239699.CDS.2396
   MetaNetX MNXR80309

6. Branched-chain alpha-keto acid dehydrogenase, E1 component, beta subunit (EC 1.2.4.4)
   3-methyl-2-oxobutanoate + H+ + Thiamine diphosphate => 2-Methyl-1-hydroxypropyl-TPP + CO2  (cytosol)
   Genes: g.239699.CDS.2285 and g.239699.CDS.2396
   MetaNetX MNXR75110

7. LPAMMPT, EC 1.2.4.4
   2-Methyl-1-hydroxypropyl-TPP + lipoamide <=> S-(2-Methylpropanoyl)-dihydrolipoamide + Thiamine diphosphate  (cytosol)
   Genes: g.239699.CDS.2285 and g.239699.CDS.2396
   MetaNetX MNXR80306

8. 2-methylpropanoyl-coa[c]:enzyme N6-(dihydrolipoyl)lysine, EC 2.3.1.168
   dihydrolipoamide + isobutyryl-CoA(4-) <=> S-(2-Methylpropanoyl)-dihydrolipoamide + CoA  (cytosol)
   Genes: g.239699.CDS.2998
   MetaNetX MNXR79575

9. 3 methyl 2 oxopentanoate decarboxylase, EC 1.2.4.4
   3-methyl-2-oxopentanoate + H+ + Thiamine diphosphate => 2-Methyl-1-hydroxybutyl-TPP + CO2  (cytosol)
   Genes: g.239699.CDS.2285 and g.239699.CDS.2396
   MetaNetX MNXR80308

10. 4-methyl-2-oxopentanoate decarboxylase, EC 1.2.4.4
   4-methyl-2-oxopentanoate + H+ + Thiamine diphosphate => 3-Methyl-1-hydroxybutyl-TPP + CO2  (cytosol)
   Genes: g.239699.CDS.2396 and g.239699.CDS.2285
   MetaNetX MNXR75112

11. LPAMMBT, EC 1.2.4.4
   3-Methyl-1-hydroxybutyl-TPP + lipoamide <=> S-(3-Methylbutanoyl)-dihydrolipoamide + Thiamine diphosphate  (cytosol)
   Genes: g.239699.CDS.2285 and g.239699.CDS.2396
   MetaNetX MNXR80307

12. (S)-2-Aceto-2-hydroxybutanoate pyruvate-lyase (carboxylating), EC 2.2.1.6
   2-Oxobutanoate + Hydroxy ethyl Thiamin diphosphate <=> (S)-2-Aceto-2-hydroxybutanoate + Thiamine diphosphate  (cytosol)
   Genes: (g.239699.CDS.2518 or g.239699.CDS.3948) and (g.239699.CDS.2407 or g.239699.CDS.3797)
   MetaNetX MNXR79679

13. pyruvatethiamin diphosphate acetaldehydetransferase, EC 2.2.1.6
   H+ + Pyruvate + Thiamine diphosphate => CO2 + Hydroxy ethyl Thiamin diphosphate  (cytosol)
   Genes: ((g.239699.CDS.2518 or g.239699.CDS.3948) and (g.239699.CDS.3797 or g.239699.CDS.2407)) or g.239699.CDS.229 or g.239699.CDS.3152
   MetaNetX MNXR73600

14. 2-Acetolactate pyruvate-lyase (carboxylating), EC 2.2.1.6
   (S)-2-Acetolactate + Thiamine diphosphate <=> Hydroxy ethyl Thiamin diphosphate + Pyruvate  (cytosol)
   Genes: ((g.239699.CDS.2407 or g.239699.CDS.3797) and (g.239699.CDS.3948 or g.239699.CDS.2518)) or g.239699.CDS.229
   MetaNetX MNXR70454

15. Valine-pyruvate aminotransferase, reversible, EC 2.6.1.66
   Pyruvate + L-valine <=> 3-methyl-2-oxobutanoate + L-alanine  (cytosol)
   Genes: g.239699.CDS.3706
   MetaNetX MNXR5342

16. 3-methyl-2-oxobutanoate synthase, EC 2.3.3.13, 4.1.3.12
   3-Carboxy-3-hydroxy-4-methylpentanoate + CoA + H+ <=> 3-methyl-2-oxobutanoate + Acetyl-CoA + H2O  (cytosol)
   Genes: g.239699.CDS.3490
   MetaNetX MNXR3135

17. Valine Transaminase, EC 2.6.1.42, 2.6.1.6
   2-Oxoglutarate + L-valine <=> 3-methyl-2-oxobutanoate + L-glutamate  (cytosol)
   Genes: g.239699.CDS.2262
   KEGG R01214; MetaNetX MNXR96230

18. Isoleucine Transaminase, EC 2.6.1.42
   2-Oxoglutarate + L-isoleucine <=> 3-methyl-2-oxopentanoate + L-glutamate  (cytosol)
   Genes: g.239699.CDS.2262
   Rhea 24804; KEGG R02199; MetaNetX MNXR96228

19. Leucine Transaminase, EC 2.6.1.42, 2.6.1.6, 2.6.1.67
   2-Oxoglutarate + L-leucine <=> 4-methyl-2-oxopentanoate + L-glutamate  (cytosol)
   Genes: g.239699.CDS.2262
   Rhea 18324; KEGG R01090; MetaNetX MNXR96229

20. Lipoamide synthase, EC 1.2.4.1
   S-Acetyldihydrolipoamide + Thiamine diphosphate => Hydroxy ethyl Thiamin diphosphate + lipoamide  (cytosol)
   Genes: g.239699.CDS.3152
   MetaNetX MNXR79609

21. (S)-2-methylbutanoyl-coa[c]:acceptor 2,3-oxidoreductase, EC 1.3.8.1, 1.3.8.7, 1.3.99.12
   2-methylbutanoyl-CoA(4-) + FAD <=> 2-methylcrotonoyl-CoA(4-) + FADH2  (cytosol)
   Genes: g.239699.CDS.866
   MetaNetX MNXR81481

22. 3-hydroxyisobutyryl-CoA hydrolase, EC 3.1.2.4
   (S)-3-Hydroxyisobutyryl-CoA + H2O => 3-hydroxy-2-methylpropanoate + CoA + H+  (cytosol)
   Genes: (g.239699.CDS.368 or g.239699.CDS.471) or (g.239699.CDS.368 or g.239699.CDS.471)
   MetaNetX MNXR32754

23. 3 hydroxyisobutyrate dehydrogenase, EC 1.1.1.31
   3-hydroxy-2-methylpropanoate + NAD+ => 2-methyl-3-oxopropanoate + H+ + NADH  (cytosol)
   Genes: g.239699.CDS.579 or (g.239699.CDS.3218 or g.239699.CDS.441) or g.239699.CDS.579
   MetaNetX MNXR2960

24. methylmalonate-semialdehyde dehydrogenase, EC 1.2.1.27
   2-methyl-3-oxopropanoate + CoA + NAD+ => CO2 + NADH + Propanoyl-CoA  (cytosol)
   Genes: g.239699.CDS.2730
   MetaNetX MNXR3609

25. (S)-2-methylbutanoyl-CoA:oxygen 2,3-oxidoreductase, EC 1.3.8.1
   2 2-methylbutanoyl-CoA(4-) + O2 => 2 2-methylcrotonoyl-CoA(4-) + 2 H2O  (cytosol)
   Genes: g.239699.CDS.1595 or g.239699.CDS.1738
   MetaNetX MNXR79601

26. 3-Methylbutanoyl-CoA:(acceptor) 2,3-oxidoreductase, EC 1.3.8.4
   FAD + Isovaleryl-CoA <=> 3-methylbut-2-enoyl-CoA(4-) + FADH2  (cytosol)
   Genes: g.239699.CDS.17
   MetaNetX MNXR81484

27. Methylcrotonyl-CoA carboxylase, EC 6.4.1.4
   3-methylbut-2-enoyl-CoA(4-) + ATP + Bicarbonate <=> trans-3-methylglutaconyl-CoA(5-) + ADP + H+ + phosphate  (cytosol)
   Genes: g.239699.CDS.305 or (g.239699.CDS.645 and unknown gene)
   MetaNetX MNXR3438

28. (S)-3-Hydroxy-3-methylglutaryl-CoA hydro-lyase, EC 4.2.1.18
   Hydroxymethylglutaryl-CoA <=> trans-3-methylglutaconyl-CoA(5-) + H2O  (cytosol)
   Genes: g.239699.CDS.514 or g.239699.CDS.514
   MetaNetX MNXR3519

29. acyl-CoA dehydrogenase (Isobutiryl-CoA), EC 1.3.8.1
   2 isobutyryl-CoA(4-) + O2 => 2 2-Methylprop-2-enoyl-CoA + 2 H2O  (cytosol)
   Genes: g.239699.CDS.1595 or g.239699.CDS.1738
   MetaNetX MNXR428

30. 2-Methylpropanoyl-coa[c]:(acceptor) 2,3-oxidoreductase, EC 1.3.8.1, 1.3.8.7, 1.3.99.12
   FAD + isobutyryl-CoA(4-) <=> 2-Methylprop-2-enoyl-CoA + FADH2  (cytosol)
   Genes: g.239699.CDS.866
   MetaNetX MNXR81485

31. dihydroxy-acid dehydratase (2,3-dihydroxy-3-methylbutanoate), EC 4.2.1.9
   (R)-2,3-Dihydroxy-3-methylbutanoate => 3-methyl-2-oxobutanoate + H2O  (cytosol)
   Genes: g.239699.CDS.2329
   MetaNetX MNXR68691

32. Dihydroxy-acid dehydratase (2,3-dihydroxy-3-methylpentanoate), EC 4.2.1.9
   (R)-2,3-Dihydroxy-3-methylpentanoate => 3-methyl-2-oxopentanoate + H2O  (cytosol)
   Genes: g.239699.CDS.2329
   MetaNetX MNXR79704

33. 3-isopropylmalate dehydrogenase (EC 1.1.1.85)
   3-Carboxy-2-hydroxy-4-methylpentanoate + NAD+ <=> 3-Carboxy-4-methyl-2-oxopentanoate + H+ + NADH  (cytosol)
   Genes: g.239699.CDS.3894 or g.239699.CDS.3894
   MetaNetX MNXR3132

34. 2-Oxo-4-methyl-3-carboxypentanoate decarboxylation, EC 1.1.1.85
   3-Carboxy-4-methyl-2-oxopentanoate + H+ => 4-methyl-2-oxopentanoate + CO2  (cytosol)
   Genes: g.239699.CDS.3894
   MetaNetX MNXR3962

35. 3-isopropylmalate dehydratase, EC 4.2.1.33
   3-Carboxy-2-hydroxy-4-methylpentanoate <=> 2-Isopropylmaleate + H2O  (cytosol)
   Genes: g.239699.CDS.3703 or g.239699.CDS.3612 or (g.239699.CDS.3612 and g.239699.CDS.3703)
   MetaNetX MNXR3134

36. 2-isopropylmalate hydratase, EC 4.2.1.33
   2-Isopropylmaleate + H2O <=> 3-Carboxy-3-hydroxy-4-methylpentanoate  (cytosol)
   Genes: g.239699.CDS.3703 or g.239699.CDS.3612 or (g.239699.CDS.3703 and g.239699.CDS.3612)
   MetaNetX MNXR3133

37. ketol-acid reductoisomerase (2,3-dihydroxy-3-methylbutanoate), EC 1.1.1.86
   (R)-2,3-Dihydroxy-3-methylbutanoate + NADP+ <=> (S)-2-Acetolactate + H+ + NADPH  (cytosol)
   Genes: g.239699.CDS.3309 or g.239699.CDS.3309
   MetaNetX MNXR69294

38. (S)-2-Acetolactate isomerase, EC 5.4.99.3, 1.1.1.86
   (S)-2-Acetolactate <=> 2-Oxo-3-hydroxyisovalerate  (cytosol)
   Genes: g.239699.CDS.3309
   MetaNetX MNXR74397

39. ketol-acid reductoisomerase (2,3-dihydroxy-3-methylbutanoate), EC 1.1.1.86
   (R)-2,3-Dihydroxy-3-methylbutanoate + NADP+ <=> 2-Oxo-3-hydroxyisovalerate + H+ + NADPH  (cytosol)
   Genes: g.239699.CDS.3309 or g.239699.CDS.3309
   MetaNetX MNXR74267

40. 2-Methylacetyl-CoA thiolase, EC 2.3.1.16
   2-methylacetoacetyl-CoA(4-) + CoA => Acetyl-CoA + Propanoyl-CoA  (cytosol)
   Genes: g.239699.CDS.507 or (g.239699.CDS.899 or g.239699.CDS.3039)
   MetaNetX MNXR342

41. methylmalonate-semialdehyde dehydrogenase (malonic semialdehyde), EC 1.2.1.27
   CoA + 3-oxopropanoate + NAD+ => Acetyl-CoA + CO2 + NADH  (cytosol)
   Genes: g.239699.CDS.2730
   MetaNetX MNXR3607

Genes: g.239699.CDS.3309, g.239699.CDS.2998, g.239699.CDS.866, g.239699.CDS.368, g.239699.CDS.471, g.239699.CDS.2285, g.239699.CDS.2396, g.239699.CDS.3490, g.239699.CDS.2518, g.239699.CDS.3948, g.239699.CDS.2407, g.239699.CDS.3797, g.239699.CDS.229, g.239699.CDS.3152, g.239699.CDS.1595, g.239699.CDS.1738, g.239699.CDS.17, g.239699.CDS.2329, g.239699.CDS.579, g.239699.CDS.3218, g.239699.CDS.441, g.239699.CDS.2262, g.239699.CDS.3894, g.239699.CDS.3703, g.239699.CDS.3612, g.239699.CDS.507, g.239699.CDS.899, g.239699.CDS.3039, g.239699.CDS.305, g.239699.CDS.645, g.239699.CDS.514, g.239699.CDS.2730, g.239699.CDS.3706

Subsystem: Valine, leucine, and isoleucine metabolism